Pathway: Pertussis - Ferribacterium limneticum
KEGG pathway fle05133
Organism: Ferribacterium limneticum (Prokaryotes > Bacteria > Betaproteobacteria > Ferribacterium)
Derived from the reference map by orthology, which does not show that the pathway is active here.
Class: Human Diseases > Infectious disease: bacterial

Pertussis, also known as whooping cough, is an acute respiratory infectious disease caused by a bacteria called Bordetella Pertussis. The characteristic symptoms are paroxysmal cough, inspiratory wheezing and post-tussive vomiting. Following the inhalation of respiratory secretions from an infected individual, bacteria enter the upper respiratory tract and adhere to epithelial cells. Several adhesion factors have been implicated: the filamentous hemagglutinin (FHA), fimbriae, and pertactin (Prn). Pertussis toxin (Ptx) and adenylate cyclase toxin (ACT) have been identified so far as major protein toxins of B. pertussis. PTX is a hexameric AB5-type exotoxin. Catalytic A subunit catalyzes the ADP-ribosylation of the Gi subunits of the heterotrimeric G protein, then inhibits multiple downstream pathways. ACT is able to penetrate the cytoplasmic membrane of host cells and becomes activated through the cleavage and the binding of calmodulin (CaM). Activated ACT converts ATP to cyclic AMP and subverts cellular signaling pathways.

## Interactions and regulation (reference wiring, genes placed by orthology)
KI610_14205 [fhaB] is linked to Glycolipid (relation type not given).

## Genes
KI610_16315: TolC family protein [K12340]
KI610_18530: TolC family outer membrane protein [K12340]
KI610_14205: filamentous hemagglutinin N-terminal domain-containing protein [K15125]
